Organism: Malassezia restricta CBS 7877. Proteins placed by automatic annotation (unreviewed entries).

Sub-pathway: CO(2) and NH(3) from urea (urease route)
Step 1 of 1: urease (EC 3.5.1.5). Genes: URE1 (DNF11_2733, A0A3G2S6M4)
  urea + 2 H2O + H(+) = hydrogencarbonate + 2 NH4(+) [RHEA:20557]

Pathway: urea degradation (nitrogen metabolism) in Malassezia restricta CBS 7877.
